Organism: Anaerococcus prevotii DSM 20548. Proteins placed by automatic annotation (unreviewed entries).

Sub-pathway: phosphatidylglycerol from CDP-diacylglycerol
Step 1 of 2: CDP-diacylglycerol--glycerol-3-phosphate 1-phosphatidyltransferase (EC 2.7.8.5). Genes: Apre_0617 (C7RGP8)
  a CDP-1,2-diacyl-sn-glycerol + sn-glycerol 3-phosphate = a 1,2-diacyl-sn-glycero-3-phospho-(1'-sn-glycero-3'-phosphate) + CMP + H(+) [RHEA:12593]

Pathway: phosphatidylglycerol biosynthesis (phospholipid metabolism) in Anaerococcus prevotii DSM 20548.
